Organism: Marchantia polymorpha
Source: MapMan bin assignment (PLAZA 5.0)

Genes assigned to this bin (1):
- Mapoly0070s0077

MapMan bin: RNA processing > RNA surveillance > mRNA deadenylation-dependent decay > mRNA decay factor (PAT1)
Identifier: 16.4.2.5
Parent bin: RNA processing > RNA surveillance > mRNA deadenylation-dependent decay
